S-adenosyl-L-methionine biosynthesis in Rheinheimera tangshanensis

Class: Amino-acid biosynthesis. Proteins placed by automatic annotation (unreviewed entries).

Sub-pathway: S-adenosyl-L-methionine from L-methionine
Step 1 of 1: methionine adenosyltransferase (EC 2.5.1.6). Genes: metK (FU839_06685, A0A5C8LZ06)
  L-methionine + ATP + H2O = S-adenosyl-L-methionine + phosphate + diphosphate [RHEA:21080]
